Threonine and Lysine Metabolism in Bathymodiolus platifrons methanotrophic gill symbiont HPD1508 B01 01
Subsystem of EMBL GEMs Bathymodiolus platifrons methanotrophic gill symbiont HPD1508 B01 01, a genome-scale metabolic model of Bathymodiolus platifrons methanotrophic gill symbiont HPD1508 B01 01. It holds 12 reactions and 12 genes.
The model file names no subsystems; reactions are grouped by the subsystem or pathway that their identifiers have in BiGG, VMH, KEGG or MetaCyc, so a group may be only a fragment of its pathway.

1. Aspartate-semialdehyde dehydrogenase, EC 1.2.1.11
   L-Aspartate 4-semialdehyde + NADP+ + Phosphate <=> 4-Phospho-L-aspartate + H+ + NADPH  (cytosol)
   Genes: WP_087868168.1

2. Aspartate kinase, EC 2.7.2.4
   L-Aspartate + ATP <=> 4-Phospho-L-aspartate + ADP  (cytosol)
   Genes: WP_087870711.1

3. L-allo-threonine dehydrogenase, EC 1.1.1.381
   L-Allo-threonine + NADP+ <=> L-2-Amino-3-oxobutanoate + H+ + NADPH  (cytosol)
   Genes: WP_087870991.1

4. Dihydrodipicolinate synthase
   L-Aspartate 4-semialdehyde + Pyruvate => 2,3-Dihydrodipicolinate + H+ + 2 H2O  (cytosol)
   Genes: WP_087869728.1

5. Dihydrodipicolinate reductase (NADPH), EC 1.3.1.26
   2,3-Dihydrodipicolinate + H+ + NADPH => NADP+ + 2,3,4,5-Tetrahydrodipicolinate  (cytosol)
   Genes: WP_087869450.1

6. Tetrahydrodipicolinate succinylase, EC 2.3.1.117
   H2O + Succinyl-CoA + 2,3,4,5-Tetrahydrodipicolinate => CoA + N-Succinyl-2-L-amino-6-oxoheptanedioate  (cytosol)
   Genes: WP_087868847.1

7. Succinyldiaminopimelate transaminase, EC 2.6.1.17
   2-Oxoglutarate + N-Succinyl-LL-2,6-diaminoheptanedioate <=> L-Glutamate + N-Succinyl-2-L-amino-6-oxoheptanedioate  (cytosol)
   Genes: WP_087868848.1

8. Homoserine kinase, EC 2.7.1.39
   ATP + L-Homoserine => ADP + H+ + O-Phospho-L-homoserine  (cytosol)
   Genes: WP_087870258.1

9. Threonine synthase, EC 4.2.3.1
   H2O + O-Phospho-L-homoserine => Phosphate + L-Threonine  (cytosol)
   Genes: WP_087869017.1

10. Succinyl-diaminopimelate desuccinylase, EC 3.5.1.18
   H2O + N-Succinyl-LL-2,6-diaminoheptanedioate => LL-2,6-Diaminoheptanedioate + Succinate  (cytosol)
   Genes: WP_087868844.1

11. Diaminopimelate epimerase, EC 5.1.1.7
   LL-2,6-Diaminoheptanedioate <=> Meso-2,6-Diaminoheptanedioate  (cytosol)
   Genes: WP_087868556.1

12. Diaminopimelate decarboxylase, EC 4.1.1.20
   Meso-2,6-Diaminoheptanedioate + H+ => CO2 + L-Lysine  (cytosol)
   Genes: WP_087868549.1

Genes: WP_087868168.1, WP_087870711.1, WP_087870991.1, WP_087868549.1, WP_087868556.1, WP_087869450.1, WP_087869728.1, WP_087870258.1, WP_087868844.1, WP_087868848.1, WP_087868847.1, WP_087869017.1